Organism: Pseudomonas saponiphila. Proteins placed by automatic annotation (unreviewed entries).

Sub-pathway: (S)-allantoin from urate
Step 3 of 3: 2-oxo-4-hydroxy-4-carboxy-5-ureidoimidazoline decarboxylase (EC 4.1.1.97). Genes: SAMN05216178_1623 (A0A1H4KYC8)
  5-hydroxy-2-oxo-4-ureido-2,5-dihydro-1H-imidazole-5-carboxylate + H(+) = (S)-allantoin + CO2 [RHEA:26301]

Pathway: urate degradation (purine metabolism) in Pseudomonas saponiphila.
